A KEGG organism pathway
Organism: Qipengyuania gelatinilytica (Prokaryotes > Bacteria > Alphaproteobacteria > Qipengyuania)
The steps and any description are KEGG's general ones. This genome's genes are matched to them by orthology.

Reactions
  Palmitoyl-CoA => Hexadecanoic acid. Palmitoyl-CoA + H2O <=> CoA + Hexadecanoic acid (R01274, EC 3.1.2.2, 3.1.2.20, 3.1.2.-). Catalysed by acyl-CoA thioesterase I: K3136_12600; acyl-CoA thioesterase II: K3136_04265; acyl-CoA thioesterase: K3136_01520.

The pathway described above: Biosynthesis of unsaturated fatty acids - Qipengyuania gelatinilytica
KEGG pathway qge01040
Class: Metabolism > Lipid metabolism
